Tryptophan metabolism in Staphylococcus simulans ACS 120 V Sch1
Subsystem of AGORA2 Staphylococcus simulans ACS 120 V Sch1, a genome-scale metabolic model of Staphylococcus simulans ACS 120 V Sch1, version 2.01. It holds 10 reactions and 17 genes.

1. Acetyl Coenzyme A C-Acetyltransferase, EC 2.3.1.9
   2 Acetyl-CoA ⇌ Acetoacetyl-CoA + CoA  (cytosol)
   Genes: (g.28050.CDS.539 or g.28050.CDS.253) or (g.28050.CDS.539 or g.28050.CDS.253)
   Rhea 21039; KEGG R00238; MetaNetX MNXR95194

2. anthranilate synthase, EC 4.1.3.27
   chorismate + L-glutamine → anthranilate + L-glutamate + H+ + Pyruvate  (cytosol)
   Genes: 883166.5.1356_1.peg or 883166.5.1357_1.peg or 883166.5.1358_2.peg
   MetaNetX MNXR32743

3. anthranilate phosphoribosyltransferase, EC 2.4.2.18
   anthranilate + 5-Phospho-alpha-D-ribose 1-diphosphate → Diphosphate + N-(5-Phospho-D-ribosyl)anthranilate  (cytosol)
   Genes: 883166.5.1359_5.peg
   MetaNetX MNXR68365

4. phosphoribosylanthranilate isomerase, EC 5.3.1.24
   N-(5-Phospho-D-ribosyl)anthranilate ⇌ 1-(2-Carboxyphenylamino)-1-deoxy-D-ribulose 5-phosphate  (cytosol)
   Genes: 883166.5.1361_6.peg
   MetaNetX MNXR4422

5. indole-3-glycerol-phosphate synthase, EC 4.1.1.48
   1-(2-Carboxyphenylamino)-1-deoxy-D-ribulose 5-phosphate + H+ → C-(3-Indolyl)-glycerol 3-phosphate + CO2 + H2O  (cytosol)
   Genes: 883166.5.1360_9.peg
   MetaNetX MNXR3091

6. tryptophan synthase (indoleglycerol phosphate), EC 4.2.1.20
   C-(3-Indolyl)-glycerol 3-phosphate + L-serine → Glyceraldehyde 3-phosphate + H2O + L-tryptophan  (cytosol)
   Genes: 883166.5.1362_11.peg or 883166.5.1363_10.peg
   MetaNetX MNXR7565

7. tryptophan transaminase, EC 2.6.1.27
   2-Oxoglutarate + L-tryptophan ⇌ L-glutamate + Indolepyruvate  (cytosol)
   Genes: 883166.5.peg.909 or 883166.5.peg.1984

8. tryptophan synthase (indoleglycerol phosphate), EC 4.1.2.8, 4.2.1.20
   C-(3-Indolyl)-glycerol 3-phosphate → Glyceraldehyde 3-phosphate + Indole  (cytosol)
   Genes: 883166.5.peg.1362 or 883166.5.peg.1363

9. tryptophan synthase (indole), EC 4.2.1.122, 4.2.1.20
   Indole + L-serine → H2O + L-tryptophan  (cytosol)
   Genes: 883166.5.peg.1362 or 883166.5.peg.1363

10. anthranilate synthase 2, EC 4.1.3.27
   chorismate + Ammonium → anthranilate + H2O + H+ + Pyruvate  (cytosol)
   Genes: 883166.5.peg.1356 or 883166.5.peg.1357 or 883166.5.peg.1358
   MetaNetX MNXR81688

Genes: g.28050.CDS.539, g.28050.CDS.253, 883166.5.1359_5.peg, 883166.5.1356_1.peg, 883166.5.1357_1.peg, 883166.5.1358_2.peg, 883166.5.peg.1356, 883166.5.peg.1357, 883166.5.peg.1358, 883166.5.1360_9.peg, 883166.5.1361_6.peg, 883166.5.1362_11.peg, 883166.5.1363_10.peg, 883166.5.peg.1362, 883166.5.peg.1363, 883166.5.peg.909, 883166.5.peg.1984